Valine, leucine and isoleucine degradation in Aquiflexum balticum DSM 16537
Subsystem of EMBL GEMs Aquiflexum balticum DSM 16537, a genome-scale metabolic model of Aquiflexum balticum DSM 16537. It holds 5 reactions and 2 genes.
The model file names no subsystems; reactions are grouped by the subsystem or pathway that their identifiers have in BiGG, VMH, KEGG or MetaCyc, so a group may be only a fragment of its pathway.

1. 3-hydroxyacyl-CoA dehydratase (3-hydroxyisobutyryl-CoA) (mitochondria) (ECOAH12), EC 4.2.1.17
   H2O + 2-Methylprop-2-enoyl-CoA => (S)-3-Hydroxyisobutyryl-CoA  (cytosol)

2. 2 Methylprop 2 enoyl CoA  2 Methylbut 2 enoyl CoA (ECOAH9ir), EC 4.2.1.17
   H2O + Trans-2-Methylbut-2-enoyl-CoA <=> (S)-3-Hydroxy-2-methylbutyryl-CoA  (cytosol)

3. 3 hydroxyacyl CoA dehydrogenase  2 Methylacetoacetyl CoA (HACD9), EC 1.1.1.35
   NAD+ + (S)-3-Hydroxy-2-methylbutyryl-CoA <=> H+ + NADH + 2-Methyl-3-acetoacetyl-CoA  (cytosol)
   Genes: WP_084119309.1

4. 2-Methylacetyl-CoA thiolase (MACCOAT), EC 2.3.1.9
   CoA + 2-Methyl-3-acetoacetyl-CoA => Acetyl-CoA + Propanoyl-CoA  (cytosol)
   Genes: WP_084119311.1

5. 2-oxoisovalerate dehydrogenase (acylating; 3-methyl-2-oxopentanoate) (OIVD3), EC 1.2.1.25
   (S)-3-Methyl-2-oxopentanoate + CoA + NAD+ => CO2 + NADH + 2-Methylbutanoyl-CoA  (cytosol)